Butanoate metabolism - Vibrio metoecus
KEGG pathway vmt00650
Organism: Vibrio metoecus (Prokaryotes > Bacteria > other Gammaproteobacteria > Vibrio)
Projected from a reference pathway through KEGG orthologs, so not all of it need apply to this organism.
Class: Metabolism > Carbohydrate metabolism

Reactions:
  Acetyl-CoA <=> Acetoacetyl-CoA. 2 Acetyl-CoA <=> CoA + Acetoacetyl-CoA (R00238, EC 2.3.1.9). Catalysed by acetyl-CoA C-acetyltransferase: QYQ96_13860.
  Succinate semialdehyde => Succinate. Succinate semialdehyde + NAD+ + H2O <=> Succinate + NADH + H+ (R00713, EC 1.2.1.16). Catalysed by succinate-semialdehyde dehydrogenase / glutarate-semialdehyde dehydrogenase: QYQ96_05515.
  Succinate semialdehyde => Succinate. Succinate semialdehyde + NADP+ + H2O <=> Succinate + NADPH + H+ (R00714, EC 1.2.1.16, 1.2.1.79). Catalysed by succinate-semialdehyde dehydrogenase / glutarate-semialdehyde dehydrogenase: QYQ96_05515.
  Acetoacetate => Acetoacetyl-CoA. ATP + Acetoacetate + CoA <=> AMP + Diphosphate + Acetoacetyl-CoA (R01357, EC 6.2.1.16). Catalysed by acetoacetyl-CoA synthetase: QYQ96_16515.
  Succinate <=> Fumarate. Quinone + Succinate <=> Hydroquinone + Fumarate (R02164, EC 1.3.5.1). Catalysed by succinate dehydrogenase flavoprotein subunit: sdhA (QYQ96_03990); succinate dehydrogenase iron-sulfur subunit: QYQ96_03995; succinate dehydrogenase cytochrome b subunit: sdhC (QYQ96_03980); succinate dehydrogenase membrane anchor subunit: sdhD (QYQ96_03985); succinate dehydrogenase flavoprotein subunit: frdA (QYQ96_01205); succinate dehydrogenase iron-sulfur subunit: QYQ96_01200; succinate dehydrogenase subunit C: frdC (QYQ96_01195); succinate dehydrogenase subunit D: frdD (QYQ96_01190).
  Pyruvate => Acetyl-CoA. Acetyl-CoA + Formate <=> CoA + Pyruvate (R00212, EC 2.3.1.54). Catalysed by formate C-acetyltransferase: pflB (QYQ96_05125).
  Pyruvate => (S)-2-Acetolactate. (S)-2-Acetolactate + CO2 <=> 2 Pyruvate (R00226, EC 2.2.1.6). Catalysed by acetolactate synthase I/II/III large subunit: ilvG (QYQ96_00100), QYQ96_02075; acetolactate synthase I/III small subunit: ilvN (QYQ96_02080); acetolactate synthase II small subunit: ilvM (QYQ96_00095).
  Pyruvate => Acetyl-CoA. 2 Reduced ferredoxin + Acetyl-CoA + CO2 + 2 H+ <=> 2 Oxidized ferredoxin + Pyruvate + CoA (R01196, EC 1.2.7.1). Catalysed by pyruvate-ferredoxin/flavodoxin oxidoreductase: nifJ (QYQ96_14585).
  Butanal => Butanoyl-CoA. Butanal + CoA + NAD+ <=> Butanoyl-CoA + NADH + H+ (R01172, EC 1.2.1.10). Catalysed by acetaldehyde dehydrogenase / alcohol dehydrogenase: adhE (QYQ96_04270).
  Crotonoyl-CoA => Butanoyl-CoA. Butanoyl-CoA + NAD+ <=> Crotonoyl-CoA + NADH + H+ (R01171, EC 1.3.1.44). Catalysed by enoyl-[acyl-carrier protein] reductase / trans-2-enoyl-CoA reductase (NAD+): QYQ96_05540, QYQ96_13470.
  Crotonoyl-CoA <=> (S)-3-Hydroxybutanoyl-CoA. (S)-3-Hydroxybutanoyl-CoA <=> Crotonoyl-CoA + H2O (R03026, EC 4.2.1.17). Catalysed by 3-hydroxyacyl-CoA dehydrogenase / enoyl-CoA hydratase / 3-hydroxybutyryl-CoA epimerase: fadJ (QYQ96_08805); 3-hydroxyacyl-CoA dehydrogenase / enoyl-CoA hydratase / 3-hydroxybutyryl-CoA epimerase / enoyl-CoA isomerase: fadB (QYQ96_13060).
  (S)-3-Hydroxybutanoyl-CoA <=> Acetoacetyl-CoA. (S)-3-Hydroxybutanoyl-CoA + NAD+ <=> Acetoacetyl-CoA + NADH + H+ (R01975, EC 1.1.1.35). Catalysed by 3-hydroxyacyl-CoA dehydrogenase / enoyl-CoA hydratase / 3-hydroxybutyryl-CoA epimerase: fadJ; 3-hydroxyacyl-CoA dehydrogenase / enoyl-CoA hydratase / 3-hydroxybutyryl-CoA epimerase / enoyl-CoA isomerase: fadB.
  (S)-3-Hydroxybutanoyl-CoA <=> (R)-3-Hydroxybutanoyl-CoA (R03276, EC 5.1.2.3). Catalysed by 3-hydroxyacyl-CoA dehydrogenase / enoyl-CoA hydratase / 3-hydroxybutyryl-CoA epimerase: fadJ; 3-hydroxyacyl-CoA dehydrogenase / enoyl-CoA hydratase / 3-hydroxybutyryl-CoA epimerase / enoyl-CoA isomerase: fadB.
  (R)-3-Hydroxybutanoyl-CoA <=> Acetoacetyl-CoA. (R)-3-Hydroxybutanoyl-CoA + NADP+ <=> Acetoacetyl-CoA + NADPH + H+ (R01977, EC 1.1.1.36). Catalysed by acetoacetyl-CoA reductase: QYQ96_13855.
  (R)-3-Hydroxybutanoyl-CoA <=> Poly-beta-hydroxybutyrate. n (R)-3-Hydroxybutanoyl-CoA <=> Poly-beta-hydroxybutyrate + n CoA (R04254, EC 2.3.1.304). Catalysed by poly[(R)-3-hydroxyalkanoate] polymerase subunit PhaC: QYQ96_13870.
  Glutaconyl-1-CoA => Crotonoyl-CoA. Glutaconyl-1-CoA <=> Crotonoyl-CoA + CO2 (R03028, EC 1.3.8.6, 7.2.4.5). Catalysed by carboxybiotin decarboxylase: QYQ96_09990, QYQ96_11075.

Compounds on the reference map, across all species:
Pyruvate; Acetyl-CoA; L-Glutamate; 2-Oxoglutarate; Succinate; Succinyl-CoA; Fumarate; Methanol; Butanoyl-CoA; Acetoacetate; Acetone; Succinate semialdehyde; Butanoic acid; Acetoacetyl-CoA; 4-Aminobutanoate; (S)-3-Hydroxy-3-methylglutaryl-CoA; (R)-Malate; Diacetyl; (R)-Acetoin; Crotonoyl-CoA; 4-Hydroxybutanoic acid; (R)-3-Hydroxybutanoate; (S)-3-Hydroxybutanoyl-CoA; Maleic acid; Butanal; (S)-Acetoin; Propan-2-ol; Vinylacetyl-CoA; Glutaconyl-1-CoA; Butanoylphosphate; 2-Hydroxyglutarate; (R,R)-Butane-2,3-diol; (S,S)-Butane-2,3-diol; 2-Hydroxyglutaryl-CoA; (R)-3-Hydroxybutanoyl-CoA; (R)-3-((R)-3-Hydroxybutanoyloxy)butanoate; (S)-2-Acetolactate; 1-Butanol; Poly-beta-hydroxybutyrate; 3-Butynoate; 3-Butyn-1-al; 3-Butyn-1-ol; 4-Hydroxybutyryl-CoA; Methyl acetate; meso-2,3-Butanediol; Propane; Butane

Related pathways:
  Glycolysis / Gluconeogenesis; Citrate cycle (TCA cycle); Alanine, aspartate and glutamate metabolism; Arginine and proline metabolism; Pyruvate metabolism; Vitamin B6 metabolism
